Pathway: Phosphotransferase system (PTS) - Corynebacterium glyciniphilum
KEGG pathway cgy02060
Organism: Corynebacterium glyciniphilum (Prokaryotes > Bacteria > Actinomycetota > Corynebacterium)
Genes are placed on KEGG's reference pathway by orthology. The organism may not use every step.
Class: Environmental Information Processing > Membrane transport

Interactions and regulation (reference wiring, genes placed by orthology):
ptsI activates CGLY_07895 [ptsH] by phosphorylation.
CGLY_07895 [ptsH] activates CGLY_14445 [crr], nagE, bglF/ptsM/bglP, the complex of ulaA/CGLY_11145 [ulaA] + CGLY_10385 [ulaC] + CGLY_11140 [ulaB] and manP by phosphorylation.
CGLY_14445 [crr] is linked to D-Glucose 6-phosphate (relation type not given).
nagE is linked to N-Acetyl-D-glucosamine 6-phosphate (relation type not given).
CGLY_14445 [crr] is linked to Maltose 6'-phosphate/D-Glucose 6-phosphate (relation type not given).
bglF/ptsM/bglP is linked to Arbutin 6-phosphate/Salicin 6-phosphate (relation type not given).
CGLY_14445 [crr] is linked to Arbutin 6-phosphate/Salicin 6-phosphate/6-Phospho-beta-D-glucosyl-(1,4)-D-glucose (relation type not given).
CGLY_14445 [crr] is linked to N-Acetylmuramic acid 6-phosphate (relation type not given).
CGLY_14445 [crr] is linked to alpha,alpha'-Trehalose 6-phosphate (relation type not given).
manP activates D-Mannose 6-phosphate by phosphorylation.
The complex of ulaA/CGLY_11145 [ulaA] + CGLY_10385 [ulaC] + CGLY_11140 [ulaB] is linked to L-Ascorbate 6-phosphate (relation type not given).
CGLY_07895 [ptsH] activates ptsF by phosphorylation.
D-Glucose is linked to CGLY_14445 [crr] (relation type not given).
fruK is linked to beta-D-Fructose 1,6-bisphosphate (relation type not given).
N-Acetyl-D-glucosamine is linked to nagE (relation type not given).
Maltose/D-Glucose is linked to CGLY_14445 [crr] (relation type not given).
Arbutin/Salicin is linked to bglF/ptsM/bglP (relation type not given).
Arbutin/Salicin/Cellobiose is linked to CGLY_14445 [crr] (relation type not given).
alpha,alpha-Trehalose is linked to CGLY_14445 [crr] (relation type not given).
N-Acetylmuramate is linked to CGLY_14445 [crr] (relation type not given).
D-Mannose activates manP by phosphorylation.
Ascorbate is linked to the complex of ulaA/CGLY_11145 [ulaA] + CGLY_10385 [ulaC] + CGLY_11140 [ulaB] (relation type not given).

Genes:
ptsI (CGLY_07905): Phosphoenolpyruvate-protein phosphotransferase [K08483; EC 2.7.3.9]
CGLY_07895: Hypothetical protein [K02784]
CGLY_14445: Hypothetical protein [K02777; EC 2.7.1.-]
nagE (CGLY_01500): N-acetylglucosamine specific PTS system component [K02804; EC 2.7.1.193]
bglF (CGLY_00400): PTS system beta-glucoside-specific EIIBCA component [K02757; EC 2.7.1.-]
ptsM (CGLY_09380): PTS system mannose-specific EIIBCA component [K02757; EC 2.7.1.-]
bglP (CGLY_13340): PTS system, beta-glucosides-specific IIA component [K02757; EC 2.7.1.-]
manP (CGLY_13915): PTS system mannose-specific EIIBCA component [K25814; EC 2.7.1.191]
CGLY_10385: Putative phosphotransferase system enzyme IIAB component [K02821; EC 2.7.1.194]
CGLY_11140: Putative PTS system, EIIB component, type 2 [K02822; EC 2.7.1.194]
ulaA (CGLY_10390): PTS system ascorbate-specific transporter subunit IIC [K03475]
CGLY_11145: PTS system sugar-specific permease protein [K03475]
ptsF (CGLY_04760): PTS system fructose-specific component II [K02770; EC 2.7.1.202]
fruK (CGLY_04765): Putative 1-Phosphofructokinase [K00882; EC 2.7.1.56]
